Pathway: Peroxisome - Candidatus Methanogranum gryphiswaldense
KEGG pathway meuz04146
Organism: Candidatus Methanogranum gryphiswaldense (Prokaryotes > Archaea > Thermoplasmatota > Methanogranum)
Projected from a reference pathway through KEGG orthologs, so not all of it need apply to this organism.
Class: Cellular Processes > Transport and catabolism

Genes
  mvk (KRP56_01920): mevalonate kinase [K00869; EC 2.7.1.36]
  KRP56_01430: catalase [K03781; EC 1.11.1.6]
